L-tryptophan degradation via kynurenine pathway in Sclerotinia trifoliorum

Class: Amino-acid degradation. Proteins placed by automatic annotation (unreviewed entries).

Sub-pathway: L-kynurenine from L-tryptophan
Step 2 of 2: arylformamidase (EC 3.5.1.9). Genes: SCLTRI_LOCUS6080 (A0A8H2VYF0)
  N-formyl-L-kynurenine + H2O = L-kynurenine + formate + H(+) [RHEA:13009]
